One subsystem of EMBL GEMs Micromonospora pattaloongensis DSM 45245, a genome-scale metabolic model of Micromonospora pattaloongensis DSM 45245: 13 reactions and 10 genes.
The model file names no subsystems; reactions are grouped by the subsystem or pathway that their identifiers have in BiGG, VMH, KEGG or MetaCyc, so a group may be only a fragment of its pathway.

- Glycolaldehyde + H2O + Nicotinamide adenine dinucleotide -> Glycolate + 2 H+ + Nicotinamide adenine dinucleotide - reduced in the cytosol. Glycolaldehyde dehydrogenase (EC 1.2.1.21), encoded by WP_091552364.1 or WP_091560950.1.
- Glycine + Nicotinamide adenine dinucleotide + 5,6,7,8-Tetrahydrofolate -> CO2 + 5,10-Methylenetetrahydrofolate + Nicotinamide adenine dinucleotide - reduced + Ammonium in the cytosol. Glycine Cleavage System (EC 2.1.2.10), encoded by WP_091556336.1.
- 5,10-Methylenetetrahydrofolate + Nicotinamide adenine dinucleotide phosphate <-> 5,10-Methenyltetrahydrofolate + Nicotinamide adenine dinucleotide phosphate - reduced in the cytosol. Methylenetetrahydrofolate dehydrogenase (NADP) (EC 1.5.1.5), encoded by WP_091555251.1.
- H2O + 5,10-Methenyltetrahydrofolate <-> 10-Formyltetrahydrofolate + H+ in the cytosol. Methenyltetrahydrofolate cyclohydrolase (EC 3.5.4.9), encoded by WP_091555251.1.
- H2O + 5,10-Methenyltetrahydrofolate -> 5-Formyltetrahydrofolate + H+ in the cytosol. Tetrahydrofolate aminomethyltransferase (EC 2.1.2.10), no gene assigned.
- 5-Formyltetrahydrofolate + H+ -> H2O + 5,10-Methenyltetrahydrofolate in the cytosol. Aminomethyltransferase (EC 2.1.2.10), encoded by WP_091557030.1.
- 5-Formyltetrahydrofolate + ATP -> ADP + 5,10-Methenyltetrahydrofolate + Phosphate in the cytosol. 5 formethyltetrahydrofolate cyclo ligase (EC 6.3.3.2), encoded by WP_091550794.1.
- 5,10-Methylenetetrahydrofolate + Nicotinamide adenine dinucleotide -> 5,10-Methenyltetrahydrofolate + Nicotinamide adenine dinucleotide - reduced in the cytosol. Methylenetetrahydrofolate dehydrogenase  NAD (EC 1.5.1.15), encoded by WP_091555251.1.
- 2 H+ + 5,10-Methylenetetrahydrofolate + Nicotinamide adenine dinucleotide - reduced -> 5-Methyltetrahydrofolate + Nicotinamide adenine dinucleotide in the cytosol. 5,10-methylenetetrahydrofolate reductase (NADH) (EC 1.5.1.20), encoded by WP_091557269.1.
- H+ + 5,10-Methylenetetrahydrofolate + Nicotinamide adenine dinucleotide - reduced -> 5-Methyltetrahydrofolate + Nicotinamide adenine dinucleotide in the cytosol. 5,10-methylenetetrahydrofolate reductase (NADH) (EC 1.5.1.20), encoded by WP_091557269.1.
- 2 H+ + 5,10-Methylenetetrahydrofolate + Nicotinamide adenine dinucleotide phosphate - reduced -> 5-Methyltetrahydrofolate + Nicotinamide adenine dinucleotide phosphate in the cytosol. 5 10 methylenetetrahydrofolatereductase  NADPH (EC 1.5.1.20), encoded by WP_091557269.1.
- ATP + 2 Amino 4 hydroxy 6 hydroxymethyl 7 8 dihydropteridine -> AMP + H+ + 2 Amino 4 hydroxy 6 hydroxymethyl 7 8 dihydropteridine diphosphate in the cytosol. 2-amino-4-hydroxy-6-hydroxymethyldihydropteridine diphosphokinase, encoded by WP_091551303.1.
- 4-Aminobenzoate + 2 Amino 4 hydroxy 6 hydroxymethyl 7 8 dihydropteridine diphosphate -> Dihydropteroate + Diphosphate in the cytosol. Dihydropteroate synthase (EC 2.5.1.15), encoded by WP_091550888.1 or WP_091551308.1.

Genes: WP_091550888.1, WP_091551308.1, WP_091557030.1, WP_091550794.1, WP_091552364.1, WP_091560950.1, WP_091556336.1, WP_091551303.1, WP_091555251.1, WP_091557269.1

Subsystem: Folate Metabolism